Organism: Rattus norvegicus

Inferred computationally, by protein orthology, from the curated human pathway; names of forms and residue numbers follow that pathway's proteins.

Steps:

(1) GRB2-1:SOS1 binds p-IRS1,p-IRS2
Equation: GRB2-1:SOS1 + p-Y-IRS1,p-Y-IRS2 => GRB2-1:SOS1:p-Y-IRS1,p-Y-IRS2
Compartment: cytosol
Where:
  GRB2-1:SOS1 = complex of GRB2-1, SOS1
  p-Y-IRS1,p-Y-IRS2 = any of phospho-Irs1 {O4'-phospho-L-tyrosine}, phospho-Irs2
  phospho-Irs2: with O4'-phospho-L-tyrosine
  GRB2-1:SOS1:p-Y-IRS1,p-Y-IRS2 = complex of GRB2-1:SOS1, p-Y-IRS1,p-Y-IRS2
Evidence (PubMed): 8316835, 8810325, 8530377, 9832424, 9003010, 9852124, 8621421
Follows, from another pathway: GRB2-1 binds SOS1; Dissociation of IRS-P from insulin receptor
Leads on, in another pathway, to: MAPK3,(MAPK1) phosphorylates GRB2-1:SOS1:p-Y-IRS1,p-Y-IRS2; RAS GEFs promote RAS nucleotide exchange

Members (4): Grb2, Irs1, Irs2, Sos1

Name of the pathway: SOS-mediated signalling
Reactome R-RNO-112412

Parent pathway: IRS-mediated signalling